Thiamine diphosphate biosynthesis in Pseudomonas paraeruginosa

Class: Cofactor biosynthesis. Proteins placed by automatic annotation (unreviewed entries).

Sub-pathway: thiamine phosphate from 4-amino-2-methyl-5-diphosphomethylpyrimidine and 4-methyl-5-(2-phosphoethyl)-thiazole
Step 1 of 1: thiamine phosphate synthase (EC 2.5.1.3). Genes: thiE (CSB93_2277, A0A2R3ITK0)
  2-[(2R,5Z)-2-carboxy-4-methylthiazol-5(2H)-ylidene]ethyl phosphate + 4-amino-2-methyl-5-(diphosphooxymethyl)pyrimidine + 2 H(+) = thiamine phosphate + CO2 + diphosphate [RHEA:47844]
  4-methyl-5-(2-phosphooxyethyl)-thiazole + 4-amino-2-methyl-5-(diphosphooxymethyl)pyrimidine + H(+) = thiamine phosphate + diphosphate [RHEA:22328]
  2-(2-carboxy-4-methylthiazol-5-yl)ethyl phosphate + 4-amino-2-methyl-5-(diphosphooxymethyl)pyrimidine + 2 H(+) = thiamine phosphate + CO2 + diphosphate [RHEA:47848]

Sub-pathway: thiamine diphosphate from thiamine phosphate
Step 1 of 1: thiamine-phosphate kinase (EC 2.7.4.16). Genes: thiL (CSB93_2201, A0A2R3J4I8)
  thiamine phosphate + ATP = thiamine diphosphate + ADP [RHEA:15913]

Not placed at a step:
Member: tRNA uracil 4-sulfurtransferase (EC 2.8.1.4). Genes: thiI (CSB93_0673, A0A2R3ITA0)
  [ThiI sulfur-carrier protein]-S-sulfanyl-L-cysteine + a uridine in tRNA + 2 reduced [2Fe-2S]-[ferredoxin] + ATP + H(+) = [ThiI sulfur-carrier protein]-L-cysteine + a 4-thiouridine in tRNA + 2 oxidized [2Fe-2S]-[ferredoxin] + AMP + diphosphate [RHEA:24176]
  [ThiS sulfur-carrier protein]-C-terminal Gly-Gly-AMP + S-sulfanyl-L-cysteinyl-[cysteine desulfurase] + AH2 = [ThiS sulfur-carrier protein]-C-terminal-Gly-aminoethanethioate + L-cysteinyl-[cysteine desulfurase] + A + AMP + 2 H(+) [RHEA:43340]
Member: phosphomethylpyrimidine synthase (EC 4.1.99.17). Genes: thiC (CSB93_0537, A0A2R3J172)
  5-amino-1-(5-phospho-beta-D-ribosyl)imidazole + S-adenosyl-L-methionine = 4-amino-2-methyl-5-(phosphooxymethyl)pyrimidine + CO + 5'-deoxyadenosine + formate + L-methionine + 3 H(+) [RHEA:24840]
Member: thiazole synthase (EC 2.8.1.10). Genes: thiG (CSB93_1672, A0A2R3ILM8)
  [ThiS sulfur-carrier protein]-C-terminal-Gly-aminoethanethioate + 2-iminoacetate + 1-deoxy-D-xylulose 5-phosphate = [ThiS sulfur-carrier protein]-C-terminal Gly-Gly + 2-[(2R,5Z)-2-carboxy-4-methylthiazol-5(2H)-ylidene]ethyl phosphate + 2 H2O + H(+) [RHEA:26297]
Other members. Genes: thiO (CSB93_0008, A0A2R3IXG1), CSB93_2278 (A0A2R3J2V1)
